Organism: Capsella rubella
Source: PlantRegMap
Method: promoter motif matches that lie in conserved elements or pass the FunTFBS conservation filter

Targets with a functional binding site (FunTFBS) (99):
Carubv10019337m.g, Carubv10024816m.g, Carubv10014254m.g, Carubv10022630m.g, Carubv10024516m.g, Carubv10025527m.g, Carubv10028522m.g, Carubv10018964m.g, Carubv10005664m.g, Carubv10003514m.g, Carubv10026355m.g, Carubv10016231m.g, Carubv10020906m.g, Carubv10007181m.g, Carubv10023158m.g, Carubv10016290m.g, Carubv10012045m.g, Carubv10018640m.g, Carubv10015653m.g, Carubv10003294m.g, Carubv10023769m.g, Carubv10005547m.g, Carubv10025803m.g, Carubv10003895m.g, Carubv10011665m.g,
Carubv10018901m.g, Carubv10024108m.g, Carubv10016995m.g, Carubv10026964m.g, Carubv10019884m.g, Carubv10028468m.g, Carubv10028458m.g, Carubv10021235m.g, Carubv10007314m.g, Carubv10014004m.g, Carubv10015794m.g, Carubv10027922m.g, Carubv10015761m.g, Carubv10000405m.g, Carubv10013409m.g, Carubv10015172m.g, Carubv10014462m.g, Carubv10015626m.g, Carubv10028063m.g, Carubv10026884m.g, Carubv10019616m.g, Carubv10005210m.g, Carubv10019105m.g, Carubv10018351m.g, Carubv10027642m.g,
Carubv10025796m.g, Carubv10028035m.g, Carubv10017846m.g, Carubv10012323m.g, Carubv10002334m.g, Carubv10025400m.g, Carubv10010655m.g, Carubv10014688m.g, Carubv10018142m.g, Carubv10015940m.g, Carubv10002274m.g, Carubv10022327m.g, Carubv10005096m.g, Carubv10012259m.g, Carubv10024937m.g, Carubv10021121m.g, Carubv10003768m.g, Carubv10009771m.g, Carubv10007240m.g, Carubv10022177m.g, Carubv10004399m.g, Carubv10004619m.g, Carubv10005461m.g, Carubv10005084m.g, Carubv10009638m.g,
Carubv10003887m.g, Carubv10006847m.g, Carubv10000434m.g, Carubv10019443m.g, Carubv10017944m.g, Carubv10011830m.g, Carubv10013783m.g, Carubv10003840m.g, Carubv10024477m.g, Carubv10022774m.g, Carubv10006457m.g, Carubv10023041m.g, Carubv10025159m.g, Carubv10025194m.g, Carubv10007275m.g, Carubv10028022m.g, Carubv10002243m.g, Carubv10018683m.g, Carubv10024316m.g, Carubv10010464m.g, Carubv10014250m.g, Carubv10023708m.g, Carubv10016101m.g, Carubv10009395m.g

Targets with a motif in a conserved element (228):
Carubv10000320m.g, Carubv10000532m.g, Carubv10001005m.g, Carubv10001192m.g, Carubv10001373m.g, Carubv10001550m.g, Carubv10001618m.g, Carubv10001630m.g, Carubv10001647m.g, Carubv10001815m.g, Carubv10002384m.g, Carubv10002386m.g, Carubv10002489m.g, Carubv10002518m.g, Carubv10002528m.g, Carubv10002553m.g, Carubv10002645m.g, Carubv10002709m.g, Carubv10002737m.g, Carubv10002795m.g, Carubv10002806m.g, Carubv10002812m.g, Carubv10002887m.g, Carubv10003003m.g, Carubv10003175m.g,
Carubv10003211m.g, Carubv10003257m.g, Carubv10003289m.g, Carubv10003311m.g, Carubv10003388m.g, Carubv10003438m.g, Carubv10003494m.g, Carubv10003533m.g, Carubv10003628m.g, Carubv10003645m.g, Carubv10003734m.g, Carubv10003744m.g, Carubv10003898m.g, Carubv10003939m.g, Carubv10004347m.g, Carubv10004686m.g, Carubv10004994m.g, Carubv10005349m.g, Carubv10005361m.g, Carubv10005373m.g, Carubv10005417m.g, Carubv10005530m.g, Carubv10005578m.g, Carubv10005715m.g, Carubv10005874m.g,
Carubv10006234m.g, Carubv10006394m.g, Carubv10006422m.g, Carubv10006425m.g, Carubv10006593m.g, Carubv10006630m.g, Carubv10006857m.g, Carubv10006891m.g, Carubv10006974m.g, Carubv10007017m.g, Carubv10007088m.g, Carubv10007129m.g, Carubv10007168m.g, Carubv10007207m.g, Carubv10007212m.g, Carubv10007229m.g, Carubv10007359m.g, Carubv10007515m.g, Carubv10007582m.g, Carubv10007593m.g, Carubv10007649m.g, Carubv10007756m.g, Carubv10007935m.g, Carubv10007962m.g, Carubv10008063m.g,
Carubv10008098m.g, Carubv10008160m.g, Carubv10008328m.g, Carubv10008520m.g, Carubv10008530m.g, Carubv10008689m.g, Carubv10008704m.g, Carubv10008817m.g, Carubv10009096m.g, Carubv10009215m.g, Carubv10009849m.g, Carubv10010082m.g, Carubv10010260m.g, Carubv10010274m.g, Carubv10010705m.g, Carubv10010815m.g, Carubv10010845m.g, Carubv10010900m.g, Carubv10010930m.g, Carubv10011268m.g, Carubv10011484m.g, Carubv10011507m.g, Carubv10011509m.g, Carubv10011515m.g, Carubv10011564m.g,
Carubv10011627m.g, Carubv10011656m.g, Carubv10011673m.g, Carubv10011730m.g, Carubv10011842m.g, Carubv10011892m.g, Carubv10012003m.g, Carubv10012019m.g, Carubv10012069m.g, Carubv10012174m.g, Carubv10012353m.g, Carubv10012463m.g, Carubv10012561m.g, Carubv10012662m.g, Carubv10012671m.g, Carubv10012680m.g, Carubv10012832m.g, Carubv10012867m.g, Carubv10012877m.g, Carubv10012967m.g, Carubv10012997m.g, Carubv10013010m.g, Carubv10013192m.g, Carubv10013196m.g, Carubv10013564m.g,
Carubv10014065m.g, Carubv10014118m.g, Carubv10014228m.g, Carubv10014469m.g, Carubv10014639m.g, Carubv10015013m.g, Carubv10015022m.g, Carubv10015041m.g, Carubv10015240m.g, Carubv10015354m.g, Carubv10015465m.g, Carubv10015493m.g, Carubv10015582m.g, Carubv10015955m.g, Carubv10016048m.g, Carubv10016173m.g, Carubv10016234m.g, Carubv10016286m.g, Carubv10016390m.g, Carubv10016444m.g, Carubv10016625m.g, Carubv10016670m.g, Carubv10016933m.g, Carubv10017181m.g, Carubv10017355m.g,
Carubv10017427m.g, Carubv10017705m.g, Carubv10017729m.g, Carubv10017788m.g, Carubv10017882m.g, Carubv10018080m.g, Carubv10018265m.g, Carubv10018326m.g, Carubv10018335m.g, Carubv10018501m.g, Carubv10018510m.g, Carubv10018592m.g, Carubv10018616m.g, Carubv10018764m.g, Carubv10019020m.g, Carubv10019202m.g, Carubv10019266m.g, Carubv10019285m.g, Carubv10019533m.g, Carubv10019792m.g, Carubv10019830m.g, Carubv10019990m.g, Carubv10020122m.g, Carubv10020513m.g, Carubv10020702m.g,
Carubv10021002m.g, Carubv10021319m.g, Carubv10021397m.g, Carubv10021437m.g, Carubv10021448m.g, Carubv10021554m.g, Carubv10021767m.g, Carubv10021818m.g, Carubv10021921m.g, Carubv10022099m.g, Carubv10022253m.g, Carubv10022305m.g, Carubv10022370m.g, Carubv10022406m.g, Carubv10022424m.g, Carubv10022518m.g, Carubv10023261m.g, Carubv10023490m.g, Carubv10023529m.g, Carubv10023678m.g, Carubv10023703m.g, Carubv10024454m.g, Carubv10024492m.g, Carubv10024533m.g, Carubv10024641m.g,
Carubv10024938m.g, Carubv10025027m.g, Carubv10025164m.g, Carubv10025358m.g, Carubv10025478m.g, Carubv10025530m.g, Carubv10025821m.g, Carubv10026121m.g, Carubv10026454m.g, Carubv10026643m.g, Carubv10026866m.g, Carubv10026882m.g, Carubv10027053m.g, Carubv10027509m.g, Carubv10027532m.g, Carubv10027795m.g, Carubv10027812m.g, Carubv10028253m.g, Carubv10028296m.g, Carubv10028388m.g, Carubv10028442m.g, Carubv10028461m.g, Carubv10028494m.g, Carubv10028550m.g, Carubv10028578m.g,
Carubv10028595m.g, Carubv10028656m.g, Carubv10028678m.g

Regulon: Carubv10014008m.g targets
